Isoprenoid biosynthesis in Candidatus Fervidibacter sacchari PD1

Genome GCF_030520105.1 (Other_Bacteria); 10 of 18 orthologous groups present.

- GldA, Glycerol dehydrogenase (COG0371; EC 1.1.1.6): Q2T83_RS05670 (WP_259095024.1, 448 aa)
  glycerol + NAD(+) = dihydroxyacetone + NADH + H(+)
- ERG12, Mevalonate kinase (COG1577; EC 2.7.1.36): Q2T83_RS01945 (WP_259098077.1, 336 aa)
  (R)-mevalonate + ATP = (R)-5-phosphomevalonate + ADP + H(+)
- LldD, Isopentenyl-diphosphate delta-isomerase (COG1304; EC 5.3.3.2): Q2T83_RS04650 (WP_259095335.1, 386 aa)
  isopentenyl diphosphate = dimethylallyl diphosphate
- Dxr, 1-deoxy-D-xylulose 5-phosphate reductoisomerase (COG0743; EC 1.1.1.267): Q2T83_RS00785 (WP_259100868.1, 381 aa)
  2-C-methyl-D-erythritol 4-phosphate + NADP(+) = 1-deoxy-D-xylulose 5-phosphate + NADPH + H(+)
- IspA, Geranylgeranyl pyrophosphate synthase (COG0142; EC 2.5.1.10): Q2T83_RS10155 (WP_259099172.1, 306 aa), Q2T83_RS10685 (WP_259098692.1, 342 aa)
  isopentenyl diphosphate + (2E)-geranyl diphosphate = (2E,6E)-farnesyl diphosphate + diphosphate
- IspD, 2-C-methyl-D-erythritol 4-phosphate cytidylyltransferase (COG1211; EC 2.7.7.60): Q2T83_RS08895 (WP_259100310.1, 235 aa)
  2-C-methyl-D-erythritol 4-phosphate + CTP + H(+) = 4-CDP-2-C-methyl-D-erythritol + diphosphate
- IspE, 4-diphosphocytidyl-2-C-methyl-D-erythritol 2-phosphate synthase (COG1947; EC 2.7.1.148): Q2T83_RS09085 (WP_259100420.1, 289 aa)
  4-CDP-2-C-methyl-D-erythritol + ATP = 4-CDP-2-C-methyl-D-erythritol 2-phosphate + ADP + H(+)
- IspF, 2-C-methyl-D-erythritol 2,4-cyclodiphosphate synthase (COG0245; EC 4.6.1.12): Q2T83_RS02930 (WP_259096992.1, 165 aa)
  4-CDP-2-C-methyl-D-erythritol 2-phosphate = 2-C-methyl-D-erythritol 2,4-cyclic diphosphate + CMP
- IspG, 4-hydroxy-3-methylbut-2-enyl diphosphate synthase IspG/GcpE (COG0821; EC 1.17.7.1;EC 1.17.7.3): Q2T83_RS08685 (WP_259101271.1, 222 aa)
  (2E)-4-hydroxy-3-methylbut-2-enyl diphosphate + 2 oxidized [2Fe-2S]-[ferredoxin] + H2O = 2-C-methyl-D-erythritol 2,4-cyclic diphosphate + 2 reduced [2Fe-2S]-[ferredoxin] + H(+); (2E)-4-hydroxy-3-methylbut-2-enyl diphosphate + oxidized [flavodoxin] + H2O + 2 H(+) = 2-C-methyl-D-erythritol 2,4-cyclic diphosphate + reduced [flavodoxin]
- IspH, 4-Hydroxy-3-methylbut-2-enyl diphosphate reductase IspH (COG0761; EC 1.17.7.4): Q2T83_RS11430 (WP_259101684.1, 328 aa)
  (1) isopentenyl diphosphate + 2 oxidized [2Fe-2S]-[ferredoxin] + H2O = (2E)-4-hydroxy-3-methylbut-2-enyl diphosphate + 2 reduced [2Fe-2S]-[ferredoxin] + 2 H(+). (2) dimethylallyl diphosphate + 2 oxidized [2Fe-2S]-[ferredoxin] + H2O = (2E)-4-hydroxy-3-methylbut-2-enyl diphosphate + 2 reduced [2Fe-2S]-[ferredoxin] + 2 H(+)
Not found in this genome: GlpA (COG0578), GpsA (COG0240), DAK1 (COG2376), PksG (COG3425), HMG1 (COG1257), ERG8 (COG3890), MVD1 (COG3407), Idi (COG1443)
